Riboflavin/FAD biosynthesis in Gemmatimonas aurantiaca T-27

Genome GCF_000010305.1 (Other_Bacteria); 8 of 12 orthologous groups present.

- ribA, GTP cyclohydrolase II (COG0807; EC 3.5.4.25): GAU_RS07520 (WP_012682962.1, 420 aa)
  GTP + 4 H2O = 2,5-diamino-6-hydroxy-4-(5-phosphoribosylamino)-pyrimidine + formate + 2 phosphate + 3 H(+)
- ArfB, 2-amino-5-formylamino-6-ribosylaminopyrimidin-4-one 5'-monophosphate deformylase (COG1402; EC 3.5.1.102): GAU_RS06575 (WP_169307610.1, 271 aa), GAU_RS14330 (WP_015894603.1, 263 aa), GAU_RS17450 (WP_015895229.1, 309 aa), GAU_RS20120 (WP_169307550.1, 330 aa)
  2-amino-5-formylamino-6-(5-phospho-D-ribosylamino)pyrimidin-4(3H)-one + H2O = 2,5-diamino-6-(1-D-ribosylamino)pyrimidin-4(3H)-one 5'-phosphate + formate + H(+)
- RibD1, Diaminohydroxyphosphoribosylaminopyrimidine deaminase (COG0117; EC 3.5.4.26): GAU_RS07510 (WP_012682960.1, 384 aa)
  2,5-diamino-6-hydroxy-4-(5-phosphoribosylamino)-pyrimidine + H2O + H(+) = 5-amino-6-(5-phospho-D-ribosylamino)uracil + NH4(+)
- RibD2, 5-amino-6-(5-phosphoribosylamino)uracil reductase (COG1985; EC 1.1.1.193): GAU_RS07510 (WP_012682960.1, 384 aa), GAU_RS13775 (WP_015894493.1, 229 aa)
  5-amino-6-(5-phospho-D-ribitylamino)uracil + NADP(+) = 5-amino-6-(5-phospho-D-ribosylamino)uracil + NADPH + H(+)
- RibB, 3,4-dihydroxy-2-butanone 4-phosphate synthase (COG0108; EC 4.1.99.12): GAU_RS07520 (WP_012682962.1, 420 aa)
  D-ribulose 5-phosphate = (2S)-2-hydroxy-3-oxobutyl phosphate + formate + H(+)
- RibE, 6,7-dimethyl-8-ribityllumazine synthase (COG0054; EC 2.5.1.78): GAU_RS07525 (WP_012682963.1, 164 aa)
  (2S)-2-hydroxy-3-oxobutyl phosphate + 5-amino-6-(D-ribitylamino)uracil = 6,7-dimethyl-8-(1-D-ribityl)lumazine + phosphate + 2 H2O + H(+)
- RibC, Riboflavin synthase (COG0307; EC 2.5.1.9): GAU_RS07515 (WP_012682961.1, 227 aa)
  2 6,7-dimethyl-8-(1-D-ribityl)lumazine + H(+) = 5-amino-6-(D-ribitylamino)uracil + riboflavin
- RibF1, FAD synthase (COG0196; EC 2.7.7.2): GAU_RS07980 (WP_012683048.1, 326 aa)
  FMN + ATP + H(+) = FAD + diphosphate
Not found in this genome: gch3 (COG2429), RibCA (COG1731), RifK (COG1339), RibL (COG0615)
